Nitrotoluene degradation in Winkia neuii
Subsystem of 33007.25 (emmamglass/ProbioticsAndWomensHealth), a genome-scale metabolic model of Winkia neuii. It holds 3 reactions and 1 gene.
The model file names no subsystems; reactions are grouped by the subsystem or pathway that their identifiers have in BiGG, VMH, KEGG or MetaCyc, so a group may be only a fragment of its pathway.
Gene identifiers with a prefix, such as chn:A605_02150, appear to be sequence matches in KEGG and can belong to other species.

- Trinitrotoluene + 2 NADPH + 2 H+ <=> 4-Hydroxylamino-2,6-dinitrotoluene + H2O + 2 NADP in the cytosol. rxn07804 (EC 1.-.-.-), encoded by chn:A605_02150.
- 2 NADH + 2 H+ + Trinitrotoluene <=> H2O + 2 NAD + 4-Hydroxylamino-2,6-dinitrotoluene in the cytosol. rxn07807 (EC 1.-.-.-), encoded by chn:A605_02150.
- 2 NADH + 2 H+ + Trinitrotoluene <=> 2-Hydroxylamino-4,6-dinitrotoluene + H2O + 2 NAD in the cytosol. rxn07832 (EC 1.-.-.-), encoded by chn:A605_02150.